Organism: Hymenobacter metallilatus. Proteins placed by automatic annotation (unreviewed entries).

Sub-pathway: N(2)-acetyl-L-ornithine from L-glutamate
Step 2 of 4: acetylglutamate kinase (EC 2.7.2.8). Genes: argB (EI290_05320, A0A428JRR0)
  N-acetyl-L-glutamate + ATP = N-acetyl-L-glutamyl 5-phosphate + ADP [RHEA:14629]
Step 3 of 4: N-acetyl-gamma-glutamyl-phosphate reductase (EC 1.2.1.38). Genes: argC (EI290_05335, A0A428JS35)
  N-acetyl-L-glutamate 5-semialdehyde + phosphate + NADP(+) = N-acetyl-L-glutamyl 5-phosphate + NADPH + H(+) [RHEA:21588]

Sub-pathway: carbamoyl phosphate from bicarbonate
Step 1 of 1: carbamoyl-phosphate synthase (glutamine-hydrolyzing) (EC 6.3.5.5). Genes: carA (EI290_05345, A0A428JS60)
  hydrogencarbonate + L-glutamine + 2 ATP + H2O = carbamoyl phosphate + L-glutamate + 2 ADP + phosphate + 2 H(+) [RHEA:18633]
  L-glutamine + H2O = L-glutamate + NH4(+) [RHEA:15889]

Sub-pathway: L-arginine from L-ornithine and carbamoyl phosphate
Step 3 of 3: argininosuccinate lyase (EC 4.3.2.1). Genes: argH (EI290_05310, A0A3R9PFD3)
  2-(N(omega)-L-arginino)succinate = fumarate + L-arginine [RHEA:24020]

Not placed at a step:
Member: N-succinylornithine carbamoyltransferase (EC 2.1.3.11). Genes: argF' (EI290_05375, A0A3R9NLH8)
  N(2)-succinyl-L-ornithine + carbamoyl phosphate = N(2)-succinyl-L-citrulline + phosphate + H(+) [RHEA:25884]
Other members. Genes: argG (EI290_05330, A0A428JRV4)

Pathway: L-arginine biosynthesis (amino-acid biosynthesis) in Hymenobacter metallilatus.
